# Photosynthesis > photophosphorylation > photosystem II > repair and reassembly cycle > protease (FtsH1/5)

Organism: Prasinoderma coloniale
Source: MapMan bin assignment (PLAZA 5.0)

Genes assigned to this bin (1):
- PRCOL_00001055

Identifier: 1.1.1.4.1
Parent bin: Photosynthesis > photophosphorylation > photosystem II > repair and reassembly cycle
